A KEGG organism pathway
Organism: Lactobacillus amylolyticus (Prokaryotes > Bacteria > Bacilli > Lactobacillus)
Projected from a reference pathway through KEGG orthologs, so not all of it need apply to this organism.

Reactions
  Succinate semialdehyde => Succinate. Succinate semialdehyde + NAD+ + H2O <=> Succinate + NADH + H+ (R00713, EC 1.2.1.16). Catalysed by succinate-semialdehyde dehydrogenase / glutarate-semialdehyde dehydrogenase: B1745_05985.
  Succinate semialdehyde => Succinate. Succinate semialdehyde + NADP+ + H2O <=> Succinate + NADPH + H+ (R00714, EC 1.2.1.16, 1.2.1.79). Catalysed by succinate-semialdehyde dehydrogenase / glutarate-semialdehyde dehydrogenase: B1745_05985.
  L-Glutamate => L-Glutamine. ATP + L-Glutamate + Ammonia <=> ADP + Orthophosphate + L-Glutamine (R00253, EC 6.3.1.2). Catalysed by glutamine synthetase: B1745_02440.
  L-Glutamine => Ammonia + L-Glutamate. L-Glutamine + H2O <=> L-Glutamate + Ammonia (R00256, EC 6.3.5.5). Catalysed by carbamoyl-phosphate synthase large subunit: B1745_02540, B1745_03535; carbamoyl-phosphate synthase small subunit: B1745_02535, B1745_03530.
  L-Glutamine => Carbamoyl phosphate. 2 ATP + L-Glutamine + HCO3- + H2O <=> 2 ADP + Orthophosphate + L-Glutamate + Carbamoyl phosphate (R00575, EC 6.3.5.5). Catalysed by carbamoyl-phosphate synthase large subunit: B1745_02540, B1745_03535; carbamoyl-phosphate synthase small subunit: B1745_02535, B1745_03530.
  L-Glutamine => D-Glucosamine 6-phosphate. L-Glutamine + D-Fructose 6-phosphate <=> L-Glutamate + D-Glucosamine 6-phosphate (R00768, EC 2.6.1.16). Catalysed by glutamine---fructose-6-phosphate transaminase (isomerizing): B1745_04550.
  L-Aspartate => L-Asparagine. ATP + L-Aspartate + Ammonia <=> AMP + Diphosphate + L-Asparagine (R00483, EC 6.3.1.1). Catalysed by aspartate--ammonia ligase: B1745_06855.
  L-Asparagine => L-Aspartate. L-Asparagine + H2O <=> L-Aspartate + Ammonia (R00485, EC 3.5.1.1). Catalysed by L-asparaginase: B1745_04490.
  L-Aspartate <=> D-Aspartate (R00491, EC 5.1.1.13). Catalysed by aspartate racemase: B1745_06535.
  L-Aspartate <=> L-Asparagine. ATP + L-Aspartate + L-Glutamine + H2O <=> AMP + Diphosphate + L-Asparagine + L-Glutamate (R00578, EC 6.3.5.4). Catalysed by asparagine synthase (glutamine-hydrolysing): B1745_00785.
  L-Aspartate => N6-(1,2-Dicarboxyethyl)-AMP. GTP + IMP + L-Aspartate <=> GDP + Orthophosphate + N6-(1,2-Dicarboxyethyl)-AMP (R01135, EC 6.3.4.4). Catalysed by adenylosuccinate synthase: B1745_06835.
  N6-(1,2-Dicarboxyethyl)-AMP => Fumarate. N6-(1,2-Dicarboxyethyl)-AMP <=> Fumarate + AMP (R01083, EC 4.3.2.2). Catalysed by adenylosuccinate lyase: B1745_06830.
  L-Aspartate => N-Carbamoyl-L-aspartate. Carbamoyl phosphate + L-Aspartate <=> Orthophosphate + N-Carbamoyl-L-aspartate (R01397, EC 2.1.3.2). Catalysed by aspartate carbamoyltransferase catalytic subunit: B1745_02525.

The pathway described above: Alanine, aspartate and glutamate metabolism - Lactobacillus amylolyticus
KEGG pathway lamy00250
Class: Metabolism > Amino acid metabolism
